Gut microbiome atlas model msp_0495: Pyruvate metabolism
Organism: unclassified Prevotellaceae (metagenomic species pangenome msp_0495)
11 reactions.
The model file names no subsystems; reactions are grouped by the subsystem or pathway that their identifiers have in BiGG, VMH, KEGG or MetaCyc, so a group may be only a fragment of its pathway.

reaction | equation | compartment | EC | gene rule | PMID
ATP:pyruvate,orthophosphate phosphotransferase | PPi + AMP + Phosphoenolpyruvate => ATP + Phosphate + Pyruvate + H+ | cytosol | 2.7.9.1 | - | -
Acetyl-CoA:formate C-acetyltransferase | CoA + Pyruvate => Acetyl-CoA + Formate | cytosol | 2.3.1.54 | - | -
Acetyl-CoA hydrolase | H2O + Acetyl-CoA => CoA + Acetate + H+ | cytosol | 3.1.2.1 | - | -
(S)-Malate:NADP+ oxidoreductase(oxaloacetate-decarboxylating) | NAD + L-Malate <=> NADH + CO2 + Pyruvate | cytosol | 1.1.1.38, 1.1.1.39, 1.1.1.40, 4.1.1.3 | - | -
(S)-Malate:NADP+ oxidoreductase(oxaloacetate-decarboxylating) | NADP + L-Malate <=> NADPH + CO2 + Pyruvate | cytosol | 1.1.1.38, 1.1.1.39, 1.1.1.40, 4.1.1.3 | - | -
Oxaloacetate carboxy-lyase | Oxaloacetate + H+ => CO2 + Pyruvate | cytosol | 4.1.1.3 | - | -
Acetyl adenylate:CoA ligase (AMP-forming) | CoA + Acetyl adenylate => AMP + Acetyl-CoA | cytosol | 6.2.1.1 | - | -
Acetate:CoA ligase (AMP-forming) | PPi + Acetyl adenylate => ATP + Acetate + H+ | cytosol | 6.2.1.1 | - | -
S-(2-Hydroxyacyl)glutathione hydrolase | H2O + (R)-S-Lactoylglutathione => GSH + H+ + D-Lactate | cytosol | 3.1.2.6 | - | -
NTP:pyruvate O2-phosphotransferase | Phosphoenolpyruvate + NDP => Pyruvate + NTP | cytosol | 2.7.1.40 | - | -
(R)-S-Lactoylglutathione methylglyoxal-lyase (isomerizing) | (R)-S-Lactoylglutathione => GSH + 2-Oxopropanal | cytosol | 4.4.1.5 | - | -